# Butanoate metabolism - Mesorhizobium japonicum MAFF 303099
KEGG pathway mlo00650
Organism: Mesorhizobium japonicum MAFF 303099 (Prokaryotes > Bacteria > Alphaproteobacteria > Mesorhizobium)
Genes are placed on KEGG's reference pathway by orthology. The organism may not use every step.
Class: Metabolism > Carbohydrate metabolism

GABA (gamma-Aminobutyrate) shunt (module M00027, partly present):
(1) L-Glutamate => 4-Aminobutanoate. Reaction R00261. No gene is listed for this step.
(2) 4-Aminobutanoate <=> Succinate semialdehyde. 4-Aminobutanoate + 2-Oxoglutarate <=> Succinate semialdehyde + L-Glutamate (R01648, EC 2.6.1.19). Catalysed by 4-aminobutyrate aminotransferase: mlr5521.
(3) Succinate semialdehyde => Succinate. Succinate semialdehyde + NAD+ + H2O <=> Succinate + NADH + H+ (R00713, EC 1.2.1.16). Catalysed by succinate-semialdehyde dehydrogenase / glutarate-semialdehyde dehydrogenase: mll1168, mll5719, mll5809, mll6153, mll7043, mlr6098. Alternatively: Succinate semialdehyde + NADP+ + H2O <=> Succinate + NADPH + H+ (R00714, EC 1.2.1.16, 1.2.1.79). Catalysed by succinate-semialdehyde dehydrogenase / glutarate-semialdehyde dehydrogenase: mll1168, mll5719, mll5809, mll6153, mll7043, mlr6098.

Ketone body biosynthesis, acetyl-CoA => acetoacetate/3-hydroxybutyrate/acetone (module M00088, partly present):
(1) Acetyl-CoA <=> Acetoacetyl-CoA. 2 Acetyl-CoA <=> CoA + Acetoacetyl-CoA (R00238, EC 2.3.1.9). Catalysed by acetyl-CoA C-acetyltransferase: beta-ketothiolase (mlr3847), mlr5628, mlr7614.
(2) Acetoacetyl-CoA + Acetyl-CoA => (S)-3-Hydroxy-3-methylglutaryl-CoA. Reaction R01978. No gene is listed for this step.
(3) (S)-3-Hydroxy-3-methylglutaryl-CoA => Acetoacetate + Acetyl-CoA. Reaction R01360. No gene is listed for this step.
(4) Acetoacetate <=> (R)-3-Hydroxybutanoate. (R)-3-Hydroxybutanoate + NAD+ <=> Acetoacetate + NADH + H+ (R01361, EC 1.1.1.30). Catalysed by 3-hydroxybutyrate dehydrogenase: mll3632, mlr2400.
(5) From the product of step 3: Acetoacetate => Acetone. Acetoacetate <=> Acetone + CO2 (R01366, EC 4.1.1.4). Catalysed by acetoacetate decarboxylase: mll5917, mlr2399, mlr3634.

Further reactions:
Acetoacetate => Acetoacetyl-CoA. ATP + Acetoacetate + CoA <=> AMP + Diphosphate + Acetoacetyl-CoA (R01357, EC 6.2.1.16). Catalysed by acetoacetyl-CoA synthetase: mlr6539.
Succinate <=> Fumarate. Quinone + Succinate <=> Hydroquinone + Fumarate (R02164, EC 1.3.5.1). Catalysed by succinate dehydrogenase flavoprotein subunit: mll4263; succinate dehydrogenase iron-sulfur subunit: mll4260; succinate dehydrogenase cytochrome b subunit: mll4266; succinate dehydrogenase membrane anchor subunit: mll4265.
(R)-Malate <=> Pyruvate. (R)-Malate + NAD+ <=> Pyruvate + CO2 + NADH + H+ (R00215, EC 1.1.1.83). Catalysed by tartrate dehydrogenase/decarboxylase / D-malate dehydrogenase: mll7044.
Pyruvate => (S)-2-Acetolactate. (S)-2-Acetolactate + CO2 <=> 2 Pyruvate (R00226, EC 2.2.1.6). Catalysed by acetolactate synthase I/II/III large subunit: mll1433, mll3567, mlr1615, mlr5207, mlr6648, mlr7164; acetolactate synthase I/III small subunit: mll1432.
Crotonoyl-CoA <=> (S)-3-Hydroxybutanoyl-CoA. (S)-3-Hydroxybutanoyl-CoA <=> Crotonoyl-CoA + H2O (R03026, EC 4.2.1.150, 4.2.1.17). Catalysed by enoyl-CoA hydratase: mll5584; short-chain-enoyl-CoA hydratase: mlr3048, crotonase (mlr8134); 3-hydroxyacyl-CoA dehydrogenase / enoyl-CoA hydratase / 3-hydroxybutyryl-CoA epimerase: mlr5629.
(S)-3-Hydroxybutanoyl-CoA <=> Acetoacetyl-CoA. (S)-3-Hydroxybutanoyl-CoA + NAD+ <=> Acetoacetyl-CoA + NADH + H+ (R01975, EC 1.1.1.35). Catalysed by 3-hydroxyacyl-CoA dehydrogenase / enoyl-CoA hydratase / 3-hydroxybutyryl-CoA epimerase: mlr5629; 3-hydroxyacyl-CoA dehydrogenase: mll4199.
(S)-3-Hydroxybutanoyl-CoA <=> Acetoacetyl-CoA. (S)-3-Hydroxybutanoyl-CoA + NADP+ <=> Acetoacetyl-CoA + NADPH + H+ (R01976, EC 1.1.1.157). Catalysed by 3-hydroxybutyryl-CoA dehydrogenase: mlr3490.
(S)-3-Hydroxybutanoyl-CoA <=> (R)-3-Hydroxybutanoyl-CoA (R03276, EC 5.1.2.3). Catalysed by 3-hydroxyacyl-CoA dehydrogenase / enoyl-CoA hydratase / 3-hydroxybutyryl-CoA epimerase: mlr5629.
(R)-3-Hydroxybutanoyl-CoA <=> Acetoacetyl-CoA. (R)-3-Hydroxybutanoyl-CoA + NADP+ <=> Acetoacetyl-CoA + NADPH + H+ (R01977, EC 1.1.1.36). Catalysed by acetoacetyl-CoA reductase: beta-ketothiolase (mlr3848).
(R)-3-Hydroxybutanoyl-CoA <=> Poly-beta-hydroxybutyrate. n (R)-3-Hydroxybutanoyl-CoA <=> Poly-beta-hydroxybutyrate + n CoA (R04254, EC 2.3.1.304). Catalysed by poly[(R)-3-hydroxyalkanoate] polymerase subunit PhaC: mlr0937.
Poly-beta-hydroxybutyrate <=> (R)-3-((R)-3-Hydroxybutanoyloxy)butanoate. Poly-beta-hydroxybutyrate + H2O <=> Poly[(R)-3-hydroxybutanoate]x + (R)-3-((R)-3-Hydroxybutanoyloxy)butanoate (R05118, EC 3.1.1.75). Catalysed by poly(3-hydroxybutyrate) depolymerase: mll4552.
Maleic acid <=> Fumarate (R01087, EC 5.2.1.1). Catalysed by maleate isomerase: mlr7137.
2-Hydroxyglutarate <=> 2-Hydroxyglutaryl-CoA. Acetyl-CoA + 2-Hydroxyglutarate <=> Acetate + 2-Hydroxyglutaryl-CoA (R04000, EC 2.8.3.12). Catalysed by glutaconate CoA-transferase, subunit A: mll4183; glutaconate CoA-transferase, subunit B: mll4181.
